NAD(+) biosynthesis in Brevundimonas viscosa

Class: Cofactor biosynthesis. Proteins placed by automatic annotation (unreviewed entries).

Sub-pathway: iminoaspartate from L-aspartate (oxidase route)
Step 1 of 1: L-aspartate oxidase (EC 1.4.3.16). Genes: SAMN05192570_2546 (A0A1I6SL80)
  L-aspartate + O2 = iminosuccinate + H2O2 [RHEA:25876]

Sub-pathway: quinolinate from iminoaspartate
Step 1 of 1: quinolinate synthase (EC 2.5.1.72). Genes: nadA (SAMN05192570_2549, A0A1I6SLB4)
  iminosuccinate + dihydroxyacetone phosphate = quinolinate + phosphate + 2 H2O + H(+) [RHEA:25888]

Sub-pathway: nicotinate D-ribonucleotide from quinolinate
Step 1 of 1: nicotinate-nucleotide diphosphorylase (carboxylating) (EC 2.4.2.19). Genes: SAMN05192570_2545 (A0A1I6SLD3)
  nicotinate beta-D-ribonucleotide + CO2 + diphosphate = quinolinate + 5-phospho-alpha-D-ribose 1-diphosphate + 2 H(+) [RHEA:12733]

Sub-pathway: deamido-NAD(+) from nicotinate D-ribonucleotide
Step 1 of 1: nicotinate-nucleotide adenylyltransferase (EC 2.7.7.18). Genes: nadD (SAMN05192570_0942, A0A1I6P997)
  nicotinate beta-D-ribonucleotide + ATP + H(+) = deamido-NAD(+) + diphosphate [RHEA:22860]

Sub-pathway: NAD(+) from deamido-NAD(+) (L-Gln route)
Step 1 of 1: NAD(+) synthase (glutamine-hydrolyzing) (EC 6.3.5.1). Genes: nadE (SAMN05192570_0664, A0A1I6NYS6)
  deamido-NAD(+) + L-glutamine + ATP + H2O = L-glutamate + AMP + diphosphate + NAD(+) + H(+) [RHEA:24384]
